A KEGG organism pathway
Organism: Mesorhizobium australicum (Prokaryotes > Bacteria > Alphaproteobacteria > Mesorhizobium)
Genes are placed on KEGG's reference pathway by orthology. The organism may not use every step.
Only part of this genome's gene assignments is listed here.

Reaction sequence 1
(1) Acetyl-[acyl-carrier protein] + Malonyl-[acyl-carrier protein] => Acetoacetyl-[acp]. Acetyl-[acyl-carrier protein] + Malonyl-[acyl-carrier protein] <=> Acetoacetyl-[acp] + CO2 + Acyl-carrier protein (R04355, EC 2.3.1.179, 2.3.1.41). Catalysed by 3-oxoacyl-[acyl-carrier-protein] synthase I: Mesau_00011; 3-oxoacyl-[acyl-carrier-protein] synthase II: Mesau_02360, Mesau_03688, Mesau_03689, Mesau_04803.
(2) Acetoacetyl-[acp] <=> (3R)-3-Hydroxybutanoyl-[acyl-carrier protein]. (3R)-3-Hydroxybutanoyl-[acyl-carrier protein] + NADP+ <=> Acetoacetyl-[acp] + NADPH + H+ (R04533, EC 1.1.1.100). Catalysed by 3-oxoacyl-[acyl-carrier protein] reductase: Mesau_00579, Mesau_02128, Mesau_02434, Mesau_03094, Mesau_03896, Mesau_04109, Mesau_04464, Mesau_04805, Mesau_05906.
(3) (3R)-3-Hydroxybutanoyl-[acyl-carrier protein] <=> But-2-enoyl-[acyl-carrier protein]. (3R)-3-Hydroxybutanoyl-[acyl-carrier protein] <=> But-2-enoyl-[acyl-carrier protein] + H2O (R04428, EC 4.2.1.59). Catalysed by 3-hydroxyacyl-[acyl-carrier protein] dehydratase / trans-2-decenoyl-[acyl-carrier protein] isomerase: Mesau_00010; 3-hydroxyacyl-[acyl-carrier-protein] dehydratase: Mesau_04029.
(4) But-2-enoyl-[acyl-carrier protein] <=> Butyryl-[acp]. Butyryl-[acp] + NAD+ <=> But-2-enoyl-[acyl-carrier protein] + NADH + H+ (R04429, EC 1.3.1.9). Catalysed by enoyl-[acyl-carrier protein] reductase I: Mesau_00012, Mesau_05134. Alternatively: Butyryl-[acp] + NADP+ <=> But-2-enoyl-[acyl-carrier protein] + NADPH + H+ (R04430, EC 1.3.1.10). Catalysed by enoyl-[acyl-carrier protein] reductase I: Mesau_00012, Mesau_05134.
(5) Butyryl-[acp] + Malonyl-[acyl-carrier protein] => 3-Oxohexanoyl-[acp]. Butyryl-[acp] + Malonyl-[acyl-carrier protein] <=> 3-Oxohexanoyl-[acp] + CO2 + Acyl-carrier protein (R04952, EC 2.3.1.179, 2.3.1.41). Catalysed by 3-oxoacyl-[acyl-carrier-protein] synthase I: Mesau_00011; 3-oxoacyl-[acyl-carrier-protein] synthase II: Mesau_02360, Mesau_03688, Mesau_03689, Mesau_04803.
(6) 3-Oxohexanoyl-[acp] <=> (3R)-3-Hydroxyhexanoyl-[acyl-carrier protein]. (3R)-3-Hydroxyhexanoyl-[acyl-carrier protein] + NADP+ <=> 3-Oxohexanoyl-[acp] + NADPH + H+ (R04953, EC 1.1.1.100). Catalysed by 3-oxoacyl-[acyl-carrier protein] reductase: Mesau_00579, Mesau_02128, Mesau_02434, Mesau_03094, Mesau_03896, Mesau_04109, Mesau_04464, Mesau_04805, Mesau_05906.
(7) (3R)-3-Hydroxyhexanoyl-[acyl-carrier protein] <=> trans-Hex-2-enoyl-[acp]. (3R)-3-Hydroxyhexanoyl-[acyl-carrier protein] <=> trans-Hex-2-enoyl-[acp] + H2O (R04954, EC 4.2.1.59). Catalysed by 3-hydroxyacyl-[acyl-carrier protein] dehydratase / trans-2-decenoyl-[acyl-carrier protein] isomerase: Mesau_00010; 3-hydroxyacyl-[acyl-carrier-protein] dehydratase: Mesau_04029.
(8) trans-Hex-2-enoyl-[acp] <=> Hexanoyl-[acp]. Hexanoyl-[acp] + NAD+ <=> trans-Hex-2-enoyl-[acp] + NADH + H+ (R04955, EC 1.3.1.9). Catalysed by enoyl-[acyl-carrier protein] reductase I: Mesau_00012, Mesau_05134. Alternatively: Hexanoyl-[acp] + NADP+ <=> trans-Hex-2-enoyl-[acp] + NADPH + H+ (R04956, EC 1.3.1.10). Catalysed by enoyl-[acyl-carrier protein] reductase I: Mesau_00012, Mesau_05134.
(9) Hexanoyl-[acp] + Malonyl-[acyl-carrier protein] => 3-Oxooctanoyl-[acp]. Hexanoyl-[acp] + Malonyl-[acyl-carrier protein] <=> 3-Oxooctanoyl-[acp] + CO2 + Acyl-carrier protein (R04957, EC 2.3.1.179, 2.3.1.41). Catalysed by 3-oxoacyl-[acyl-carrier-protein] synthase I: Mesau_00011; 3-oxoacyl-[acyl-carrier-protein] synthase II: Mesau_02360, Mesau_03688, Mesau_03689, Mesau_04803.
(10) 3-Oxooctanoyl-[acp] <=> (3R)-3-Hydroxyoctanoyl-[acyl-carrier protein]. (3R)-3-Hydroxyoctanoyl-[acyl-carrier protein] + NADP+ <=> 3-Oxooctanoyl-[acp] + NADPH + H+ (R04536, EC 1.1.1.100). Catalysed by 3-oxoacyl-[acyl-carrier protein] reductase: Mesau_00579, Mesau_02128, Mesau_02434, Mesau_03094, Mesau_03896, Mesau_04109, Mesau_04464, Mesau_04805, Mesau_05906.
(11) (3R)-3-Hydroxyoctanoyl-[acyl-carrier protein] <=> trans-Oct-2-enoyl-[acp]. (3R)-3-Hydroxyoctanoyl-[acyl-carrier protein] <=> trans-Oct-2-enoyl-[acp] + H2O (R04537, EC 4.2.1.59). Catalysed by 3-hydroxyacyl-[acyl-carrier protein] dehydratase / trans-2-decenoyl-[acyl-carrier protein] isomerase: Mesau_00010; 3-hydroxyacyl-[acyl-carrier-protein] dehydratase: Mesau_04029.
(12) trans-Oct-2-enoyl-[acp] <=> Octanoyl-[acp]. Octanoyl-[acp] + NAD+ <=> trans-Oct-2-enoyl-[acp] + NADH + H+ (R04958, EC 1.3.1.9). Catalysed by enoyl-[acyl-carrier protein] reductase I: Mesau_00012, Mesau_05134. Alternatively: Octanoyl-[acp] + NADP+ <=> trans-Oct-2-enoyl-[acp] + NADPH + H+ (R04959, EC 1.3.1.10). Catalysed by enoyl-[acyl-carrier protein] reductase I: Mesau_00012, Mesau_05134.
(13) Octanoyl-[acp] + Malonyl-[acyl-carrier protein] => 3-Oxodecanoyl-[acp]. Octanoyl-[acp] + Malonyl-[acyl-carrier protein] <=> 3-Oxodecanoyl-[acp] + CO2 + Acyl-carrier protein (R04960, EC 2.3.1.179, 2.3.1.41). Catalysed by 3-oxoacyl-[acyl-carrier-protein] synthase I: Mesau_00011; 3-oxoacyl-[acyl-carrier-protein] synthase II: Mesau_02360, Mesau_03688, Mesau_03689, Mesau_04803.
(14) 3-Oxodecanoyl-[acp] <=> (3R)-3-Hydroxydecanoyl-[acyl-carrier protein]. (3R)-3-Hydroxydecanoyl-[acyl-carrier protein] + NADP+ <=> 3-Oxodecanoyl-[acp] + NADPH (R04534, EC 1.1.1.100). Catalysed by 3-oxoacyl-[acyl-carrier protein] reductase: Mesau_00579, Mesau_02128, Mesau_02434, Mesau_03094, Mesau_03896, Mesau_04109, Mesau_04464, Mesau_04805, Mesau_05906.
(15) (3R)-3-Hydroxydecanoyl-[acyl-carrier protein] <=> trans-Dec-2-enoyl-[acp]. (3R)-3-Hydroxydecanoyl-[acyl-carrier protein] <=> trans-Dec-2-enoyl-[acp] + H2O (R04535, EC 4.2.1.59). Catalysed by 3-hydroxyacyl-[acyl-carrier protein] dehydratase / trans-2-decenoyl-[acyl-carrier protein] isomerase: Mesau_00010; 3-hydroxyacyl-[acyl-carrier-protein] dehydratase: Mesau_04029.
(16) trans-Dec-2-enoyl-[acp] <=> Decanoyl-[acp]. Decanoyl-[acp] + NAD+ <=> trans-Dec-2-enoyl-[acp] + NADH + H+ (R04961, EC 1.3.1.9). Catalysed by enoyl-[acyl-carrier protein] reductase I: Mesau_00012, Mesau_05134. Alternatively: Decanoyl-[acp] + NADP+ <=> trans-Dec-2-enoyl-[acp] + NADPH + H+ (R04962, EC 1.3.1.10). Catalysed by enoyl-[acyl-carrier protein] reductase I: Mesau_00012, Mesau_05134.
(17) Decanoyl-[acp] + Malonyl-[acyl-carrier protein] => 3-Oxododecanoyl-[acp]. Decanoyl-[acp] + Malonyl-[acyl-carrier protein] <=> 3-Oxododecanoyl-[acp] + CO2 + Acyl-carrier protein (R04963, EC 2.3.1.179, 2.3.1.41). Catalysed by 3-oxoacyl-[acyl-carrier-protein] synthase I: Mesau_00011; 3-oxoacyl-[acyl-carrier-protein] synthase II: Mesau_02360, Mesau_03688, Mesau_03689, Mesau_04803.
(18) 3-Oxododecanoyl-[acp] <=> (3R)-3-Hydroxydodecanoyl-[acyl-carrier protein]. (3R)-3-Hydroxydodecanoyl-[acyl-carrier protein] + NADP+ <=> 3-Oxododecanoyl-[acp] + NADPH + H+ (R04964, EC 1.1.1.100). Catalysed by 3-oxoacyl-[acyl-carrier protein] reductase: Mesau_00579, Mesau_02128, Mesau_02434, Mesau_03094, Mesau_03896, Mesau_04109, Mesau_04464, Mesau_04805, Mesau_05906.
(19) (3R)-3-Hydroxydodecanoyl-[acyl-carrier protein] <=> trans-Dodec-2-enoyl-[acp]. (3R)-3-Hydroxydodecanoyl-[acyl-carrier protein] <=> trans-Dodec-2-enoyl-[acp] + H2O (R04965, EC 4.2.1.59). Catalysed by 3-hydroxyacyl-[acyl-carrier protein] dehydratase / trans-2-decenoyl-[acyl-carrier protein] isomerase: Mesau_00010; 3-hydroxyacyl-[acyl-carrier-protein] dehydratase: Mesau_04029.
(20) trans-Dodec-2-enoyl-[acp] <=> Dodecanoyl-[acyl-carrier protein]. Dodecanoyl-[acyl-carrier protein] + NAD+ <=> trans-Dodec-2-enoyl-[acp] + NADH + H+ (R04724, EC 1.3.1.9). Catalysed by enoyl-[acyl-carrier protein] reductase I: Mesau_00012, Mesau_05134. Alternatively: Dodecanoyl-[acyl-carrier protein] + NADP+ <=> trans-Dodec-2-enoyl-[acp] + NADPH + H+ (R04725, EC 1.3.1.10). Catalysed by enoyl-[acyl-carrier protein] reductase I: Mesau_00012, Mesau_05134.
(21) Dodecanoyl-[acyl-carrier protein] + Malonyl-[acyl-carrier protein] => 3-Oxotetradecanoyl-[acp]. Dodecanoyl-[acyl-carrier protein] + Malonyl-[acyl-carrier protein] <=> 3-Oxotetradecanoyl-[acp] + CO2 + Acyl-carrier protein (R04726, EC 2.3.1.179, 2.3.1.41). Catalysed by 3-oxoacyl-[acyl-carrier-protein] synthase I: Mesau_00011; 3-oxoacyl-[acyl-carrier-protein] synthase II: Mesau_02360, Mesau_03688, Mesau_03689, Mesau_04803.
(22) 3-Oxotetradecanoyl-[acp] <=> (3R)-3-Hydroxytetradecanoyl-[acyl-carrier protein]. (3R)-3-Hydroxytetradecanoyl-[acyl-carrier protein] + NADP+ <=> 3-Oxotetradecanoyl-[acp] + NADPH + H+ (R04566, EC 1.1.1.100). Catalysed by 3-oxoacyl-[acyl-carrier protein] reductase: Mesau_00579, Mesau_02128, Mesau_02434, Mesau_03094, Mesau_03896, Mesau_04109, Mesau_04464, Mesau_04805, Mesau_05906.
(23) (3R)-3-Hydroxytetradecanoyl-[acyl-carrier protein] <=> trans-Tetradec-2-enoyl-[acp]. (3R)-3-Hydroxytetradecanoyl-[acyl-carrier protein] <=> trans-Tetradec-2-enoyl-[acp] + H2O (R04568, EC 4.2.1.59). Catalysed by 3-hydroxyacyl-[acyl-carrier protein] dehydratase / trans-2-decenoyl-[acyl-carrier protein] isomerase: Mesau_00010; 3-hydroxyacyl-[acyl-carrier-protein] dehydratase: Mesau_04029.
(24) trans-Tetradec-2-enoyl-[acp] <=> Tetradecanoyl-[acp]. Tetradecanoyl-[acp] + NAD+ <=> trans-Tetradec-2-enoyl-[acp] + NADH + H+ (R04966, EC 1.3.1.9). Catalysed by enoyl-[acyl-carrier protein] reductase I: Mesau_00012, Mesau_05134. Alternatively: Tetradecanoyl-[acp] + NADP+ <=> trans-Tetradec-2-enoyl-[acp] + NADPH + H+ (R04967, EC 1.3.1.10). Catalysed by enoyl-[acyl-carrier protein] reductase I: Mesau_00012, Mesau_05134.
(25) Tetradecanoyl-[acp] + Malonyl-[acyl-carrier protein] => 3-Oxohexadecanoyl-[acp]. Tetradecanoyl-[acp] + Malonyl-[acyl-carrier protein] <=> 3-Oxohexadecanoyl-[acp] + CO2 + Acyl-carrier protein (R04968, EC 2.3.1.179, 2.3.1.41). Catalysed by 3-oxoacyl-[acyl-carrier-protein] synthase I: Mesau_00011; 3-oxoacyl-[acyl-carrier-protein] synthase II: Mesau_02360, Mesau_03688, Mesau_03689, Mesau_04803.
(26) 3-Oxohexadecanoyl-[acp] <=> (3R)-3-Hydroxypalmitoyl-[acyl-carrier protein]. (3R)-3-Hydroxypalmitoyl-[acyl-carrier protein] + NADP+ <=> 3-Oxohexadecanoyl-[acp] + NADPH + H+ (R04543, EC 1.1.1.100). Catalysed by 3-oxoacyl-[acyl-carrier protein] reductase: Mesau_00579, Mesau_02128, Mesau_02434, Mesau_03094, Mesau_03896, Mesau_04109, Mesau_04464, Mesau_04805, Mesau_05906.
(27) (3R)-3-Hydroxypalmitoyl-[acyl-carrier protein] <=> trans-Hexadec-2-enoyl-[acp]. (3R)-3-Hydroxypalmitoyl-[acyl-carrier protein] <=> trans-Hexadec-2-enoyl-[acp] + H2O (R04544, EC 4.2.1.59). Catalysed by 3-hydroxyacyl-[acyl-carrier protein] dehydratase / trans-2-decenoyl-[acyl-carrier protein] isomerase: Mesau_00010; 3-hydroxyacyl-[acyl-carrier-protein] dehydratase: Mesau_04029.
(28) trans-Hexadec-2-enoyl-[acp] <=> Hexadecanoyl-[acp]. Hexadecanoyl-[acp] + NAD+ <=> trans-Hexadec-2-enoyl-[acp] + NADH + H+ (R04969, EC 1.3.1.9). Catalysed by enoyl-[acyl-carrier protein] reductase I: Mesau_00012, Mesau_05134. Alternatively: Hexadecanoyl-[acp] + NADP+ <=> trans-Hexadec-2-enoyl-[acp] + NADPH + H+ (R04970, EC 1.3.1.10). Catalysed by enoyl-[acyl-carrier protein] reductase I: Mesau_00012, Mesau_05134.

Reaction sequence 2 (genes listed for only part of it)
(1) Acetyl-CoA <=> Malonyl-CoA. ATP + Acetyl-CoA + HCO3- <=> ADP + Orthophosphate + Malonyl-CoA (R00742, EC 6.4.1.2). Catalysed by acetyl-CoA carboxylase, biotin carboxylase subunit: Mesau_04311; acetyl-CoA carboxylase carboxyl transferase subunit alpha: Mesau_01564; acetyl-CoA carboxylase carboxyl transferase subunit beta: Mesau_00399; acetyl-CoA carboxylase biotin carboxyl carrier protein: Mesau_04310.
(2) Malonyl-CoA => Malonyl-[acyl-carrier protein]. Malonyl-CoA + Acyl-carrier protein <=> CoA + Malonyl-[acyl-carrier protein] (R01626, EC 2.3.1.39). Catalysed by [acyl-carrier-protein] S-malonyltransferase: Mesau_04807.
(3) From the substrate of step 1: Acetyl-CoA => Acetyl-[acyl-carrier protein]. Reaction R01624.
(4) Acetyl-[acyl-carrier protein] + Malonyl-[acyl-carrier protein] => Acetoacetyl-[acp]. Reaction R04355 (Mesau_00011, Mesau_02360, Mesau_03688, Mesau_03689, Mesau_04803), as in step 1 of reaction sequence 1.
  Alternative to steps 3-4: Acetyl-CoA + Malonyl-[acyl-carrier protein] => Acetoacetyl-[acp]. Acetyl-CoA + Malonyl-[acyl-carrier protein] <=> Acetoacetyl-[acp] + CoA + CO2 (R10707, EC 2.3.1.180). Catalysed by 3-oxoacyl-[acyl-carrier-protein] synthase III: Mesau_04514, Mesau_05635.

Further reactions
  Hexadecanoic acid => Palmitoyl-CoA. ATP + Hexadecanoic acid + CoA <=> AMP + Palmitoyl-CoA + Diphosphate (R01280, EC 6.2.1.3). Catalysed by long-chain-fatty-acid---CoA ligase: Mesau_00120, Mesau_01521.
  Acyl-[acyl-carrier protein] + Malonyl-[acyl-carrier protein] => 3-Oxoacyl-[acyl-carrier protein]. Acyl-[acyl-carrier protein] + Malonyl-[acyl-carrier protein] <=> 3-Oxoacyl-[acyl-carrier protein] + CO2 + Acyl-carrier protein (R02768, EC 2.3.1.179, 2.3.1.41). Catalysed by 3-oxoacyl-[acyl-carrier-protein] synthase I: Mesau_00011; 3-oxoacyl-[acyl-carrier-protein] synthase II: Mesau_02360, Mesau_03688, Mesau_03689, Mesau_04803.
  3-Oxoacyl-[acyl-carrier protein] <=> (3R)-3-Hydroxyacyl-[acyl-carrier protein]. (3R)-3-Hydroxyacyl-[acyl-carrier protein] + NADP+ <=> 3-Oxoacyl-[acyl-carrier protein] + NADPH + H+ (R02767, EC 1.1.1.100). Catalysed by 3-oxoacyl-[acyl-carrier protein] reductase: Mesau_00579, Mesau_02128, Mesau_02434, Mesau_03094, Mesau_03896, Mesau_04109, Mesau_04464, Mesau_04805, Mesau_05906.
  (3R)-3-Hydroxyacyl-[acyl-carrier protein] <=> trans-2,3-Dehydroacyl-[acyl-carrier protein]. (3R)-3-Hydroxyacyl-[acyl-carrier protein] <=> trans-2,3-Dehydroacyl-[acyl-carrier protein] + H2O (R10208, EC 4.2.1.59). Catalysed by 3-hydroxyacyl-[acyl-carrier protein] dehydratase / trans-2-decenoyl-[acyl-carrier protein] isomerase: Mesau_00010; 3-hydroxyacyl-[acyl-carrier-protein] dehydratase: Mesau_04029.
  trans-2,3-Dehydroacyl-[acyl-carrier protein] <=> Acyl-[acyl-carrier protein]. Acyl-[acyl-carrier protein] + NAD+ <=> trans-2,3-Dehydroacyl-[acyl-carrier protein] + NADH + H+ (R01403, EC 1.3.1.9). Catalysed by enoyl-[acyl-carrier protein] reductase I: Mesau_00012, Mesau_05134.
  trans-2,3-Dehydroacyl-[acyl-carrier protein] <=> Acyl-[acyl-carrier protein]. Acyl-[acyl-carrier protein] + NADP+ <=> trans-2,3-Dehydroacyl-[acyl-carrier protein] + NADPH + H+ (R01404, EC 1.3.1.10). Catalysed by enoyl-[acyl-carrier protein] reductase I: Mesau_00012, Mesau_05134.
  Hexadecanoyl-[acp] + Malonyl-[acyl-carrier protein] => 3-Oxostearoyl-[acp]. Hexadecanoyl-[acp] + Malonyl-[acyl-carrier protein] <=> 3-Oxostearoyl-[acp] + Acyl-carrier protein + CO2 (R07762, EC 2.3.1.179, 2.3.1.41). Catalysed by 3-oxoacyl-[acyl-carrier-protein] synthase I: Mesau_00011; 3-oxoacyl-[acyl-carrier-protein] synthase II: Mesau_02360, Mesau_03688, Mesau_03689, Mesau_04803.
  3-Oxostearoyl-[acp] <=> (3R)-3-Hydroxyoctadecanoyl-[acyl-carrier protein]. 3-Oxostearoyl-[acp] + NADPH + H+ <=> (3R)-3-Hydroxyoctadecanoyl-[acyl-carrier protein] + NADP+ (R07763, EC 1.1.1.100). Catalysed by 3-oxoacyl-[acyl-carrier protein] reductase: Mesau_00579, Mesau_02128, Mesau_02434, Mesau_03094, Mesau_03896, Mesau_04109, Mesau_04464, Mesau_04805, Mesau_05906.
  (3R)-3-Hydroxyoctadecanoyl-[acyl-carrier protein] <=> (2E)-Octadecenoyl-[acp]. (3R)-3-Hydroxyoctadecanoyl-[acyl-carrier protein] <=> (2E)-Octadecenoyl-[acp] + H2O (R07764, EC 2.3.1.-, 4.2.1.-). Catalysed by 3-hydroxyacyl-[acyl-carrier-protein] dehydratase: Mesau_04029.
  (2E)-Octadecenoyl-[acp] <=> Octadecanoyl-[acyl-carrier protein]. (2E)-Octadecenoyl-[acp] + NADH + H+ <=> Octadecanoyl-[acyl-carrier protein] + NAD+ (R07765, EC 1.3.1.9). Catalysed by enoyl-[acyl-carrier protein] reductase I: Mesau_00012, Mesau_05134.
  trans-Dec-2-enoyl-[acp] <=> cis-Dec-3-enoyl-[acp] (R07639, EC 5.3.3.14). Catalysed by 3-hydroxyacyl-[acyl-carrier protein] dehydratase / trans-2-decenoyl-[acyl-carrier protein] isomerase: Mesau_00010.
  Long-chain fatty acid => Long-chain acyl-CoA. ATP + Long-chain fatty acid + CoA <=> AMP + Diphosphate + Long-chain acyl-CoA (R00390, EC 6.2.1.3). Catalysed by long-chain-fatty-acid---CoA ligase: Mesau_00120, Mesau_01521.

This pathway is Fatty acid biosynthesis - Mesorhizobium australicum.
KEGG pathway mam00061
Class: Metabolism > Lipid metabolism

Modules complete in this genome
  beta-Oxidation, acyl-CoA synthesis (M00086)
  Fatty acid biosynthesis, initiation (M00082)
  Fatty acid biosynthesis, elongation (M00083)
